A KEGG organism pathway
Organism: Providencia lanzhouensis (Prokaryotes > Bacteria > Enterobacteria > Providencia)
Derived from the reference map by orthology, which does not show that the pathway is active here.

[Reactions]
D-Fructose 6-phosphate <=> D-Mannose 6-phosphate. D-Mannose 6-phosphate <=> D-Fructose 6-phosphate (R00772, EC 5.3.1.8). Catalysed by mannose-6-phosphate isomerase: manA (ACIH2S_09715).
D-Fructose => D-Fructose 6-phosphate. ATP + D-Fructose <=> ADP + D-Fructose 6-phosphate (R00760, EC 2.7.1.4). Catalysed by fructokinase: mak (ACIH2S_03735), ACIH2S_16860.
D-Fructose 6-phosphate => D-Fructose 1,6-bisphosphate. ATP + D-Fructose 6-phosphate <=> ADP + D-Fructose 1,6-bisphosphate (R00756, EC 2.7.1.11). Catalysed by 6-phosphofructokinase 1: pfkA (ACIH2S_18975).
D-Fructose 1,6-bisphosphate => D-Fructose 6-phosphate. D-Fructose 1,6-bisphosphate + H2O <=> D-Fructose 6-phosphate + Orthophosphate (R00762, EC 3.1.3.11). Catalysed by fructose-1,6-bisphosphatase II: glpX (ACIH2S_07745); fructose-1,6-bisphosphatase I: fbp (ACIH2S_17910).
D-Fructose 1,6-bisphosphate <=> D-Glyceraldehyde 3-phosphate. D-Fructose 1,6-bisphosphate <=> Glycerone phosphate + D-Glyceraldehyde 3-phosphate (R01068, EC 4.1.2.13). Catalysed by fructose-bisphosphate aldolase, class II: fbaA (ACIH2S_04130).
D-Glyceraldehyde 3-phosphate <=> Glycerone phosphate (R01015, EC 5.3.1.1). Catalysed by triosephosphate isomerase (TIM): tpiA (ACIH2S_18960).
D-Fructose 1-phosphate <=> Glycerone phosphate + D-Glyceraldehyde (R02568, EC 4.1.2.13). Catalysed by fructose-bisphosphate aldolase, class II: fbaA.
D-Fructose 1-phosphate => D-Fructose 1,6-bisphosphate. ATP + D-Fructose 1-phosphate <=> ADP + D-Fructose 1,6-bisphosphate (R13203, EC 2.7.1.56). Catalysed by 1-phosphofructokinase: fruK (ACIH2S_11540).
D-Mannose => D-Mannose 6-phosphate. Protein N(pi)-phospho-L-histidine + D-Mannose <=> Protein histidine + D-Mannose 6-phosphate (R02630, EC 2.7.1.191). Catalysed by mannose PTS system EIIAB component: manX (ACIH2S_10485); mannose PTS system EIIC component: ACIH2S_10490; mannose PTS system EIID component: ACIH2S_10495.
D-Mannitol 1-phosphate <=> Mannitol. D-Mannitol 1-phosphate + H2O <=> Mannitol + Orthophosphate (R02167, EC 3.1.3.22). Catalysed by mannitol-1-/sugar-/sorbitol-6-phosphatase: ACIH2S_12205; mannitol-1-/sugar-/sorbitol-6-/2-deoxyglucose-6-phosphatase: hxpB (ACIH2S_07960).

This pathway is Fructose and mannose metabolism - Providencia lanzhouensis.
KEGG pathway plaz00051
Class: Metabolism > Carbohydrate metabolism
